1-deoxy-D-xylulose 5-phosphate biosynthesis in Desulfomicrobium baculatum DSM 4028

Class: Metabolic intermediate biosynthesis. Proteins placed by automatic annotation (unreviewed entries).

Sub-pathway: 1-deoxy-D-xylulose 5-phosphate from D-glyceraldehyde 3-phosphate and pyruvate
Step 1 of 1: 1-deoxy-D-xylulose-5-phosphate synthase (EC 2.2.1.7). Genes: dxs (Dbac_0943, C7LQ32)
  D-glyceraldehyde 3-phosphate + pyruvate + H(+) = 1-deoxy-D-xylulose 5-phosphate + CO2 [RHEA:12605]
